Glutathione metabolism in Vibrio eleionomae

Class: Sulfur metabolism. Proteins placed by automatic annotation (unreviewed entries).

Member: glutathione gamma-glutamate hydrolase (EC 3.4.19.13); gamma-glutamyltransferase (EC 2.3.2.2). Genes: ggt (F9817_18715, A0A7X4LNU1)
  an S-substituted glutathione + H2O = an S-substituted L-cysteinylglycine + L-glutamate [RHEA:59468]
  an N-terminal (5-L-glutamyl)-[peptide] + an alpha-amino acid = 5-L-glutamyl amino acid + an N-terminal L-alpha-aminoacyl-[peptide] [RHEA:23904]
  glutathione + H2O = L-cysteinylglycine + L-glutamate [RHEA:28807]
